# Inositol phosphate metabolism - Actinospongiicola halichondriae
KEGG pathway ahai00562
Organism: Actinospongiicola halichondriae (Prokaryotes > Bacteria > Actinomycetota > Actinospongiicola)
Genes are placed on KEGG's reference pathway by orthology. The organism may not use every step.
Only part of this genome's gene assignments is listed here.
Class: Metabolism > Carbohydrate metabolism

[Reactions]
  Glycerone phosphate => D-Glyceraldehyde 3-phosphate. D-Glyceraldehyde 3-phosphate <=> Glycerone phosphate (R01015, EC 5.3.1.1). Catalysed by triosephosphate isomerase (TIM): tpiA (AB8619_07205).
  D-Glucose 6-phosphate <=> 1D-myo-Inositol 3-phosphate (R07324, EC 5.5.1.4). Catalysed by myo-inositol-1-phosphate synthase: AB8619_04350.
